Organism: Daucus carota
Source: PlantRegMap
Method: promoter scan with the factor's binding motif, no further support

Genes with the motif in their promoter (694):
DCAR_024857, DCAR_003162, DCAR_000582, DCAR_024898, DCAR_031452, DCAR_009790, DCAR_022333, DCAR_012054, DCAR_006731, DCAR_027025, DCAR_017585, DCAR_014032, DCAR_019563, DCAR_027146, DCAR_016901, DCAR_029199, DCAR_023263, DCAR_015087, DCAR_030025, DCAR_009704, DCAR_003681, DCAR_022767, DCAR_016197, DCAR_018321, DCAR_006089,
DCAR_019305, DCAR_028276, DCAR_028443, DCAR_025550, DCAR_017956, DCAR_031539, DCAR_008677, DCAR_011069, DCAR_013729, DCAR_007604, DCAR_005553, DCAR_028029, DCAR_014622, DCAR_020551, DCAR_032025, DCAR_020046, DCAR_019529, DCAR_029712, DCAR_030918, DCAR_020707, DCAR_016236, DCAR_031193, DCAR_002826, DCAR_022239, DCAR_030120,
DCAR_029229, DCAR_011790, DCAR_016751, DCAR_009534, DCAR_013037, DCAR_024924, DCAR_003755, DCAR_032251, DCAR_011831, DCAR_000899, DCAR_009250, DCAR_010820, DCAR_003601, DCAR_028557, DCAR_009023, DCAR_008309, DCAR_001775, DCAR_003225, DCAR_016131, DCAR_027657, DCAR_019378, DCAR_001700, DCAR_014117, DCAR_006109, DCAR_019707,
DCAR_028696, DCAR_007022, DCAR_027778, DCAR_022487, DCAR_011944, DCAR_015278, DCAR_014522, DCAR_020009, DCAR_028201, DCAR_030396, DCAR_024463, DCAR_020319, DCAR_009989, DCAR_011738, DCAR_007242, DCAR_024771, DCAR_000385, DCAR_026447, DCAR_000926, DCAR_011194, DCAR_014365, DCAR_030538, DCAR_018496, DCAR_028482, DCAR_003147,
DCAR_013875, DCAR_010524, DCAR_020948, DCAR_026167, DCAR_002041, DCAR_015999, DCAR_025488, DCAR_005275, DCAR_031775, DCAR_027702, DCAR_018637, DCAR_011262, DCAR_010636, DCAR_022216, DCAR_012781, DCAR_027816, DCAR_028043, DCAR_017519, DCAR_028160, DCAR_020090, DCAR_028831, DCAR_024814, DCAR_010195, DCAR_004240, DCAR_022920,
DCAR_021543, DCAR_002285, DCAR_013476, DCAR_021328, DCAR_026395, DCAR_028700, DCAR_000877, DCAR_012856, DCAR_021921, DCAR_001717, DCAR_031146, DCAR_018530, DCAR_007444, DCAR_022223, DCAR_018832, DCAR_001651, DCAR_008138, DCAR_013371, DCAR_000890, DCAR_025496, DCAR_000761, DCAR_002661, DCAR_006178, DCAR_021708, DCAR_011276,
DCAR_019864, DCAR_013529, DCAR_005423, DCAR_030306, DCAR_015646, DCAR_019925, DCAR_026435, DCAR_024306, DCAR_001493, DCAR_015336, DCAR_024228, DCAR_007057, DCAR_030309, DCAR_024539, DCAR_003115, DCAR_025998, DCAR_007010, DCAR_026617, DCAR_028915, DCAR_031428, DCAR_008350, DCAR_016970, DCAR_027180, DCAR_001670, DCAR_022628,
DCAR_027420, DCAR_011641, DCAR_019794, DCAR_003497, DCAR_029062, DCAR_022193, DCAR_018665, DCAR_027218, DCAR_019176, DCAR_007348, DCAR_026103, DCAR_024189, DCAR_020165, DCAR_001451, DCAR_006846, DCAR_029175, DCAR_010614, DCAR_023458, DCAR_017015, DCAR_014763, DCAR_028601, DCAR_013793, DCAR_011517, DCAR_024399, DCAR_017844,
DCAR_025518, DCAR_007537, DCAR_007857, DCAR_009692, DCAR_006289, DCAR_028345, DCAR_015658, DCAR_012275, DCAR_003306, DCAR_023639, DCAR_007665, DCAR_020796, DCAR_021240, DCAR_024587, DCAR_012842, DCAR_019961, DCAR_012367, DCAR_001375, DCAR_009619, DCAR_022241, DCAR_019256, DCAR_020751, DCAR_029957, DCAR_018618, DCAR_018630,
DCAR_013930, DCAR_005353, DCAR_006759, DCAR_015210, DCAR_002576, DCAR_020247, DCAR_006315, DCAR_029917, DCAR_021901, DCAR_030204, DCAR_019946, DCAR_011200, DCAR_032378, DCAR_010288, DCAR_013166, DCAR_001866, DCAR_015437, DCAR_021250, DCAR_012242, DCAR_022202, DCAR_023369, DCAR_021451, DCAR_015098, DCAR_010574, DCAR_002484,
DCAR_007316, DCAR_019171, DCAR_004845, DCAR_017974, DCAR_017180, DCAR_024929, DCAR_026660, DCAR_011811, DCAR_026672, DCAR_031449, DCAR_027428, DCAR_016870, DCAR_029088, DCAR_007169, DCAR_018874, DCAR_017255, DCAR_022219, DCAR_003611, DCAR_024421, DCAR_019867, DCAR_006504, DCAR_022164, DCAR_029287, DCAR_023258, DCAR_017876,
DCAR_028447, DCAR_016183, DCAR_021201, DCAR_020320, DCAR_014935, DCAR_002765, DCAR_011954, DCAR_016113, DCAR_009401, DCAR_007482, DCAR_013822, DCAR_012511, DCAR_002877, DCAR_008833, DCAR_004656, DCAR_021583, DCAR_022680, DCAR_020284, DCAR_014072, DCAR_000607, DCAR_022565, DCAR_026168, DCAR_020261, DCAR_014592, DCAR_029705,
DCAR_014144, DCAR_021907, DCAR_011507, DCAR_030317, DCAR_009428, DCAR_010798, DCAR_006848, DCAR_006808, DCAR_009431, DCAR_020298, DCAR_015529, DCAR_017237, DCAR_030851, DCAR_003431, DCAR_012666, DCAR_000642, DCAR_022764, DCAR_011835, DCAR_009708, DCAR_022192, DCAR_032204, DCAR_015538, DCAR_015694, DCAR_027726, DCAR_019576,
DCAR_019607, DCAR_012509, DCAR_006480, DCAR_029086, DCAR_005135, DCAR_028328, DCAR_011761, DCAR_025985, DCAR_000671, DCAR_001121, DCAR_018756, DCAR_021257, DCAR_026414, DCAR_007861, DCAR_020368, DCAR_020033, DCAR_021950, DCAR_015399, DCAR_019975, DCAR_009612, DCAR_010345, DCAR_002975, DCAR_013372, DCAR_011445, DCAR_018631,
DCAR_026247, DCAR_014538, DCAR_018186, DCAR_013333, DCAR_020360, DCAR_003386, DCAR_029598, DCAR_018422, DCAR_017382, DCAR_028336, DCAR_002262, DCAR_006708, DCAR_025828, DCAR_011351, DCAR_014466, DCAR_008453, DCAR_017979, DCAR_019451, DCAR_001307, DCAR_007570, DCAR_010969, DCAR_001843, DCAR_008630, DCAR_022462, DCAR_026055,
DCAR_001763, DCAR_026905, DCAR_022904, DCAR_016196, DCAR_001671, DCAR_025902, DCAR_007288, DCAR_018975, DCAR_029568, DCAR_029222, DCAR_030183, DCAR_004243, DCAR_002924, DCAR_012402, DCAR_029727, DCAR_008605, DCAR_022206, DCAR_030843, DCAR_014554, DCAR_014313, DCAR_003493, DCAR_004989, DCAR_002536, DCAR_014845, DCAR_012485,
DCAR_021922, DCAR_008103, DCAR_018441, DCAR_025915, DCAR_013892, DCAR_007421, DCAR_018515, DCAR_022700, DCAR_002940, DCAR_002350, DCAR_017826, DCAR_032193, DCAR_015891, DCAR_012810, DCAR_009591, DCAR_029761, DCAR_015458, DCAR_011625, DCAR_032335, DCAR_024252, DCAR_012079, DCAR_020893, DCAR_030302, DCAR_004998, DCAR_023212,
DCAR_015728, DCAR_017472, DCAR_016241, DCAR_030442, DCAR_017403, DCAR_001137, DCAR_021297, DCAR_024974, DCAR_023825, DCAR_013061, DCAR_011597, DCAR_022210, DCAR_025401, DCAR_006044, DCAR_025385, DCAR_022693, DCAR_010855, DCAR_030810, DCAR_031498, DCAR_019167, DCAR_010425, DCAR_031058, DCAR_025769, DCAR_004984, DCAR_032268,
DCAR_030245, DCAR_000258, DCAR_012398, DCAR_003354, DCAR_010579, DCAR_019423, DCAR_018290, DCAR_007865, DCAR_002867, DCAR_016987, DCAR_000802, DCAR_022214, DCAR_012364, DCAR_009719, DCAR_015288, DCAR_015663, DCAR_007767, DCAR_025768, DCAR_017388, DCAR_004781, DCAR_002366, DCAR_003494, DCAR_004530, DCAR_014303, DCAR_025390,
DCAR_030962, DCAR_029886, DCAR_020339, DCAR_003133, DCAR_017443, DCAR_002707, DCAR_024831, DCAR_005703, DCAR_020675, DCAR_022076, DCAR_013748, DCAR_029004, DCAR_029146, DCAR_026058, DCAR_002119, DCAR_018536, DCAR_008569, DCAR_030440, DCAR_017003, DCAR_021825, DCAR_007616, DCAR_032302, DCAR_018197, DCAR_016556, DCAR_025274,
DCAR_031992, DCAR_022041, DCAR_016285, DCAR_028346, DCAR_006449, DCAR_006698, DCAR_014488, DCAR_010589, DCAR_029601, DCAR_020358, DCAR_003432, DCAR_024427, DCAR_007644, DCAR_022470, DCAR_005699, DCAR_018041, DCAR_012387, DCAR_022199, DCAR_009321, DCAR_014968, DCAR_015980, DCAR_015282, DCAR_019205, DCAR_020073, DCAR_008129,
DCAR_005762, DCAR_009391, DCAR_008201, DCAR_020443, DCAR_030541, DCAR_027396, DCAR_016801, DCAR_025474, DCAR_009408, DCAR_023907, DCAR_010049, DCAR_032286, DCAR_010454, DCAR_031888, DCAR_012683, DCAR_022204, DCAR_005662, DCAR_013404, DCAR_020736, DCAR_017360, DCAR_015630, DCAR_024365, DCAR_003651, DCAR_001745, DCAR_006426,
DCAR_013145, DCAR_017051, DCAR_004805, DCAR_030760, DCAR_005290, DCAR_007378, DCAR_005023, DCAR_015402, DCAR_014252, DCAR_016996, DCAR_024813, DCAR_030389, DCAR_031569, DCAR_014693, DCAR_022212, DCAR_004728, DCAR_009412, DCAR_028766, DCAR_022197, DCAR_007584, DCAR_024000, DCAR_001786, DCAR_008311, DCAR_023360, DCAR_002346,
DCAR_028768, DCAR_027298, DCAR_008043, DCAR_007329, DCAR_002759, DCAR_016780, DCAR_007860, DCAR_013084, DCAR_008505, DCAR_024887, DCAR_029186, DCAR_030131, DCAR_001034, DCAR_032040, DCAR_022221, DCAR_014403, DCAR_032225, DCAR_017396, DCAR_015948, DCAR_023615, DCAR_017411, DCAR_016739, DCAR_016744, DCAR_006298, DCAR_004356,
DCAR_018363, DCAR_023004, DCAR_029573, DCAR_002160, DCAR_028561, DCAR_020288, DCAR_025355, DCAR_010297, DCAR_007987, DCAR_010559, DCAR_012812, DCAR_027795, DCAR_023275, DCAR_028967, DCAR_029049, DCAR_013770, DCAR_002260, DCAR_008356, DCAR_007970, DCAR_005038, DCAR_030701, DCAR_029214, DCAR_001599, DCAR_006123, DCAR_000693,
DCAR_021745, DCAR_015255, DCAR_006675, DCAR_024022, DCAR_005850, DCAR_026166, DCAR_022807, DCAR_025196, DCAR_008445, DCAR_021751, DCAR_011929, DCAR_024612, DCAR_016845, DCAR_008903, DCAR_029378, DCAR_009198, DCAR_017952, DCAR_003723, DCAR_029992, DCAR_024243, DCAR_015940, DCAR_001536, DCAR_010296, DCAR_021299, DCAR_022208,
DCAR_006987, DCAR_025152, DCAR_011320, DCAR_019776, DCAR_010751, DCAR_002438, DCAR_016819, DCAR_026307, DCAR_030127, DCAR_031326, DCAR_007736, DCAR_024969, DCAR_015417, DCAR_030226, DCAR_024965, DCAR_026661, DCAR_017970, DCAR_028910, DCAR_032355, DCAR_021122, DCAR_027453, DCAR_002093, DCAR_001526, DCAR_009078, DCAR_025713,
DCAR_024171, DCAR_012937, DCAR_004804, DCAR_007595, DCAR_005383, DCAR_023985, DCAR_007535, DCAR_024478, DCAR_019136, DCAR_029231, DCAR_024256, DCAR_000729, DCAR_005869, DCAR_001853, DCAR_017635, DCAR_015405, DCAR_023734, DCAR_016458, DCAR_030360

Regulon: DCAR_003659 targets
